EMBL GEMs Amycolatopsis jejuensis NRRL B 24427: Valine, leucine and isoleucine degradation
Organism: Amycolatopsis jejuensis NRRL B 24427
6 reactions and 8 genes.
The model file names no subsystems; reactions are grouped by the subsystem or pathway that their identifiers have in BiGG, VMH, KEGG or MetaCyc, so a group may be only a fragment of its pathway.

1. 3-hydroxyacyl-CoA dehydratase (3-hydroxyisobutyryl-CoA) (mitochondria), EC 4.2.1.17
   H2O + 2-Methylprop-2-enoyl-CoA → (S)-3-Hydroxyisobutyryl-CoA  (cytosol)

2. 2 Methylprop 2 enoyl CoA  2 Methylbut 2 enoyl CoA, EC 4.2.1.17
   H2O + Trans-2-Methylbut-2-enoyl-CoA ⇌ (S)-3-Hydroxy-2-methylbutyryl-CoA  (cytosol)
   Genes: WP_033291936.1 or WP_033296065.1

3. 3 hydroxyacyl CoA dehydrogenase  2 Methylacetoacetyl CoA, EC 1.1.1.35
   NAD+ + (S)-3-Hydroxy-2-methylbutyryl-CoA ⇌ H+ + NADH + 2-Methyl-3-acetoacetyl-CoA  (cytosol)

4. 2-Methylacetyl-CoA thiolase, EC 2.3.1.9
   CoA + 2-Methyl-3-acetoacetyl-CoA → Acetyl-CoA + Propanoyl-CoA  (cytosol)
   Genes: WP_033289472.1 or WP_033293742.1

5. 2-oxoisovalerate dehydrogenase (acylating; 3-methyl-2-oxobutanoate), EC 1.2.1.25
   3-Methyl-2-oxobutanoate + CoA + NAD+ → CO2 + NADH + Isobutyryl-CoA  (cytosol)
   Genes: WP_033287642.1 and WP_033287882.1 and WP_033287883.1 and WP_033288843.1

6. 2-oxoisovalerate dehydrogenase (acylating; 3-methyl-2-oxopentanoate), EC 1.2.1.25
   (S)-3-Methyl-2-oxopentanoate + CoA + NAD+ → CO2 + NADH + 2-Methylbutanoyl-CoA  (cytosol)
   Genes: WP_033287642.1 and WP_033287882.1 and WP_033287883.1 and WP_033288843.1

Genes: WP_033291936.1, WP_033296065.1, WP_033289472.1, WP_033293742.1, WP_033287642.1, WP_033287882.1, WP_033287883.1, WP_033288843.1